MapMan bin: transport > sugars;major CHO metabolism > degradation
Species: Chlamydomonas reinhardtii
Database: MapMan bin assignment (MapMan 3, JGI v5.5)
Parent bin: transport > sugars;major CHO metabolism
Child terms with annotated genes: transport > sugars;major CHO metabolism > degradation > starch (1)

transport > sugars;major CHO metabolism > degradation > starch (1):
CHLRE_03g206800v5
